# Bacterial secretion system - Terrisporobacter hibernicus
KEGG pathway tem03070
Organism: Terrisporobacter hibernicus (Prokaryotes > Bacteria > Clostridia > Terrisporobacter)
The steps and any description are KEGG's general ones. This genome's genes are matched to them by orthology.
Only part of this genome's gene assignments is listed here.
Class: Environmental Information Processing > Membrane transport

Gram-negative bacteria secrete a wide range of proteins whose functions include biogenesis of organelles, such as pilli and flagella, nutrient acquisition, virulence, and efflux of drugs and other toxins. Six distinct secretion systems have been shown to mediate protein export through the inner and outer membranes of Gram-negative bacteria. These pathways are highly conserved throughout the Gram-negative bacterial species. In Gram-positive bacteria, secreted proteins are commonly translocated across the single membrane by the Sec pathway or the two-arginine (Tat) pathway.

## Genes
* secA (JW646_10130): preprotein translocase subunit SecA [K03070; EC 7.4.2.8]
* secE (JW646_08860): preprotein translocase subunit SecE [K03073]
* secG (JW646_07175): preprotein translocase subunit SecG [K03075]
* secY (JW646_08695): preprotein translocase subunit SecY [K03076]
* ffh (JW646_14760): signal recognition particle protein [K03106; EC 3.6.5.4]
* ftsY (JW646_14750): fused signal recognition particle receptor [K03110]
* yajC (JW646_06820): preprotein translocase subunit YajC [K03210]
* yajC (JW646_11210): preprotein translocase subunit YajC [K03210]
